A KEGG organism pathway
Organism: Pseudoduganella plicata (Prokaryotes > Bacteria > Betaproteobacteria > Pseudoduganella)
Genes are placed on KEGG's reference pathway by orthology. The organism may not use every step.

## Reaction sequence 1 (genes listed for only part of it)
1. Phenylacetic acid => Phenylacetyl-CoA. ATP + Phenylacetic acid + CoA <=> AMP + Diphosphate + Phenylacetyl-CoA (R02539, EC 6.2.1.30). Catalysed by phenylacetate-CoA ligase: paaF (E1742_12670).
2. Phenylacetyl-CoA => 2-(1,2-Epoxy-1,2-dihydrophenyl)acetyl-CoA. Phenylacetyl-CoA + Oxygen + NADPH + H+ <=> 2-(1,2-Epoxy-1,2-dihydrophenyl)acetyl-CoA + H2O + NADP+ (R09838, EC 1.14.13.149). Catalysed by ring-1,2-phenylacetyl-CoA epoxidase subunit PaaA: paaA (E1742_12710); ring-1,2-phenylacetyl-CoA epoxidase subunit PaaB: E1742_12705; ring-1,2-phenylacetyl-CoA epoxidase subunit PaaC: paaI (E1742_12700); ring-1,2-phenylacetyl-CoA epoxidase subunit PaaD: paaJ (E1742_12695); ring-1,2-phenylacetyl-CoA epoxidase subunit PaaE: paaK (E1742_12690).
3. 2-(1,2-Epoxy-1,2-dihydrophenyl)acetyl-CoA => 2-Oxepin-2(3H)-ylideneacetyl-CoA. Reaction R09837. No gene is listed for this step.
4. 2-Oxepin-2(3H)-ylideneacetyl-CoA => 3-Oxo-5,6-dehydrosuberyl-CoA semialdehyde. 2-Oxepin-2(3H)-ylideneacetyl-CoA + H2O <=> 3-Oxo-5,6-dehydrosuberyl-CoA semialdehyde (R09836, EC 3.3.2.12). Catalysed by oxepin-CoA hydrolase / 3-oxo-5,6-dehydrosuberyl-CoA semialdehyde dehydrogenase: paaZ (E1742_12655).
5. 3-Oxo-5,6-dehydrosuberyl-CoA semialdehyde => 3-Oxo-5,6-dehydrosuberyl-CoA. 3-Oxo-5,6-dehydrosuberyl-CoA semialdehyde + NADP+ + H2O <=> 3-Oxo-5,6-dehydrosuberyl-CoA + NADPH + H+ (R09820, EC 1.2.1.91). Catalysed by oxepin-CoA hydrolase / 3-oxo-5,6-dehydrosuberyl-CoA semialdehyde dehydrogenase: paaZ.
6. 3-Oxo-5,6-dehydrosuberyl-CoA => 5-Carboxy-2-pentenoyl-CoA. Reaction R09839. No gene is listed for this step.
7. 5-Carboxy-2-pentenoyl-CoA => (3S)-3-Hydroxyadipyl-CoA. Reaction R06942. No gene is listed for this step.
8. (3S)-3-Hydroxyadipyl-CoA => 3-Oxoadipyl-CoA. (3S)-3-Hydroxyadipyl-CoA + NAD+ <=> 3-Oxoadipyl-CoA + NADH + H+ (R06941, EC 1.1.1.157). Catalysed by 3-hydroxybutyryl-CoA dehydrogenase: paaC (E1742_12680).
9. 3-Oxoadipyl-CoA => Succinyl-CoA. Reaction R00829. No gene is listed for this step.

## Further reactions
- Phenylacetyl-CoA => Phenylacetic acid. Phenylacetyl-CoA + H2O <=> Phenylacetic acid + CoA (R09840, EC 3.1.2.-). Catalysed by acyl-CoA thioesterase: paaI (E1742_12675).
- Phenylpyruvate <=> L-Phenylalanine. L-Phenylalanine + 2-Oxoglutarate <=> Phenylpyruvate + L-Glutamate (R00694, EC 2.6.1.57, 2.6.1.9). Catalysed by histidinol-phosphate aminotransferase: E1742_16850, E1742_22940; aromatic-amino-acid transaminase: E1742_08140.
- D-Phenylalanine => Phenylpyruvate. D-Phenylalanine + H2O + Quinone <=> Phenylpyruvate + Ammonia + Hydroquinone (R01374, EC 1.4.5.1). Catalysed by D-amino-acid dehydrogenase: E1742_00370, E1742_09615, E1742_16600.
- Phenylpyruvate => 2-Hydroxyphenylacetate. Phenylpyruvate + Oxygen <=> 2-Hydroxyphenylacetate + CO2 (R01372, EC 1.13.11.27). Catalysed by 4-hydroxyphenylpyruvate dioxygenase: hppD (E1742_18075).
- 2-Phenylacetamide => Phenylacetic acid. 2-Phenylacetamide + H2O <=> Phenylacetic acid + Ammonia (R02540, EC 3.5.1.4). Catalysed by amidase: E1742_06830.
- Phenethylamine <=> Phenylacetaldehyde. Phenethylamine + Oxygen + H2O <=> Phenylacetaldehyde + Ammonia + Hydrogen peroxide (R02613, EC 1.4.3.4). Catalysed by monoamine oxidase: E1742_19355.

The pathway described above: Phenylalanine metabolism - Pseudoduganella plicata
KEGG pathway mpli00360
Class: Metabolism > Amino acid metabolism
